One subsystem of phaeogem Ectocarpus subulatus, a genome-scale metabolic model of Ectocarpus subulatus: 3 reactions and 31 genes.

1. inositol-1,3,4-trisphosphate 6-kinase
   D-myo-inositol (1,3,4)-trisphosphate + ATP -> H+ + D-myo-inositol (1,3,4,6)-tetrakisphosphate + ADP  (cytosol)
   Genes: (EsuBft30_15) or (EsuBft347_4) or (EsuBft1080_3) or (EsuBft844_5 and EsuBft3168_2) or (EsuBft30_16)

2. ATP:1D-myo-inositol-1,3,4,6-tetrakisphosphate 5-phosphotransferase
   D-myo-inositol (1,3,4,6)-tetrakisphosphate + ATP -> H+ + D-myo-inositol 1,3,4,5,6-pentakisphosphate + ADP  (cytosol)
   Genes: (predicted_Ecto_sp13_S_contig1854_5789_1_vs_scaffold278) or (predicted_F_distichus_contig21928_7619_1_vs_scaffold278) or (predicted_E_siliculosus_1a_M_contig90_17146_1_vs_scaffold278) or (predicted_Ecto_sp12_S_contig12394_3243_1_vs_scaffold278) or (predicted_Ecto_sp9_F_contig15755_3741_1_vs_scaffold278) or (predicted_D_herbacea_M_contig14_2374_1_vs_scaffold278) or (predicted_Ecto_sp5_F_contig2231_5750_1_vs_scaffold278) or (predicted_Ecto_sp6_S_contig21_6476_1_vs_scaffold278) or (predicted_P_lacustris_contig434_10459_1_vs_scaffold278) or (predicted_C_linearis_contig11_1171_1_vs_scaffold278) or (predicted_Ec_16_003350_1_vs_scaffold278) or (predicted_E_fasciculatus_M_contig169_4869_1_vs_scaffold278) or (predicted_Ecto_sp8_S_contig5829_23537_1_vs_scaffold278) or (predicted_Ecto_sp3_F_contig15276_3687_1_vs_scaffold278) or (predicted_M_clavaeformis_F_contig619_16657_1_vs_scaffold278) or (predicted_H_canaliculatus_M_contigs63181_1_1_vs_scaffold278) or (predicted_S_firma_M_contig1880_5738_1_vs_scaffold278) or (predicted_P_fluviatile_contig49_10863_1_vs_scaffold278) or (predicted_P_littoralis_Contig29_95_3_vs_scaffold278) or (predicted_Ecto_sp1_M_contig329_8819_1_vs_scaffold278) or (predicted_S_promiscuus_M_contig23_6704_1_vs_scaffold278) or (predicted_L_elsbetiae_contig3498_10304_1_vs_scaffold278) or (predicted_Ecto_sp12_S_contig10638_886_1_vs_scaffold278) or (predicted_Ecto_sp2_M_contig12962_2165_1_vs_scaffold278) or (predicted_F_mitchelliae_contig308_8211_1_vs_scaffold278)

3. ATP:1D-myo-inositol-1,4,5-trisphosphate 6-phosphotransferase
   D-myo-inositol (1,4,5,6)-tetrakisphosphate + ATP -> H+ + D-myo-inositol 1,3,4,5,6-pentakisphosphate + ADP  (cytosol)
   Genes: (predicted_Ecto_sp13_S_contig1854_5789_1_vs_scaffold278) or (predicted_F_distichus_contig21928_7619_1_vs_scaffold278) or (predicted_E_siliculosus_1a_M_contig90_17146_1_vs_scaffold278) or (predicted_Ecto_sp12_S_contig12394_3243_1_vs_scaffold278) or (predicted_Ecto_sp9_F_contig15755_3741_1_vs_scaffold278) or (predicted_D_herbacea_M_contig14_2374_1_vs_scaffold278) or (predicted_Ecto_sp5_F_contig2231_5750_1_vs_scaffold278) or (predicted_Ecto_sp6_S_contig21_6476_1_vs_scaffold278) or (predicted_P_lacustris_contig434_10459_1_vs_scaffold278) or (predicted_C_linearis_contig11_1171_1_vs_scaffold278) or (predicted_Ec_16_003350_1_vs_scaffold278) or (predicted_E_fasciculatus_M_contig169_4869_1_vs_scaffold278) or (predicted_Ecto_sp8_S_contig5829_23537_1_vs_scaffold278) or (predicted_Ecto_sp3_F_contig15276_3687_1_vs_scaffold278) or (predicted_M_clavaeformis_F_contig619_16657_1_vs_scaffold278) or (predicted_H_canaliculatus_M_contigs63181_1_1_vs_scaffold278) or (predicted_S_firma_M_contig1880_5738_1_vs_scaffold278) or (predicted_P_fluviatile_contig49_10863_1_vs_scaffold278) or (predicted_P_littoralis_Contig29_95_3_vs_scaffold278) or (predicted_Ecto_sp1_M_contig329_8819_1_vs_scaffold278) or (predicted_S_promiscuus_M_contig23_6704_1_vs_scaffold278) or (predicted_L_elsbetiae_contig3498_10304_1_vs_scaffold278) or (predicted_Ecto_sp12_S_contig10638_886_1_vs_scaffold278) or (predicted_Ecto_sp2_M_contig12962_2165_1_vs_scaffold278) or (predicted_F_mitchelliae_contig308_8211_1_vs_scaffold278)

Genes: EsuBft30_15, EsuBft347_4, EsuBft1080_3, EsuBft844_5, EsuBft3168_2, EsuBft30_16, predicted_Ecto_sp13_S_contig1854_5789_1_vs_scaffold278, predicted_F_distichus_contig21928_7619_1_vs_scaffold278, predicted_E_siliculosus_1a_M_contig90_17146_1_vs_scaffold278, predicted_Ecto_sp12_S_contig12394_3243_1_vs_scaffold278, predicted_Ecto_sp9_F_contig15755_3741_1_vs_scaffold278, predicted_D_herbacea_M_contig14_2374_1_vs_scaffold278, predicted_Ecto_sp5_F_contig2231_5750_1_vs_scaffold278, predicted_Ecto_sp6_S_contig21_6476_1_vs_scaffold278, predicted_P_lacustris_contig434_10459_1_vs_scaffold278, predicted_C_linearis_contig11_1171_1_vs_scaffold278, predicted_Ec_16_003350_1_vs_scaffold278, predicted_E_fasciculatus_M_contig169_4869_1_vs_scaffold278, predicted_Ecto_sp8_S_contig5829_23537_1_vs_scaffold278, predicted_Ecto_sp3_F_contig15276_3687_1_vs_scaffold278, predicted_M_clavaeformis_F_contig619_16657_1_vs_scaffold278, predicted_H_canaliculatus_M_contigs63181_1_1_vs_scaffold278, predicted_S_firma_M_contig1880_5738_1_vs_scaffold278, predicted_P_fluviatile_contig49_10863_1_vs_scaffold278, predicted_P_littoralis_Contig29_95_3_vs_scaffold278, predicted_Ecto_sp1_M_contig329_8819_1_vs_scaffold278, predicted_S_promiscuus_M_contig23_6704_1_vs_scaffold278, predicted_L_elsbetiae_contig3498_10304_1_vs_scaffold278, predicted_Ecto_sp12_S_contig10638_886_1_vs_scaffold278, predicted_Ecto_sp2_M_contig12962_2165_1_vs_scaffold278, predicted_F_mitchelliae_contig308_8211_1_vs_scaffold278

Subsystem: D-myo-inositol (1,4,5,6)-tetrakisphosphate biosynthesis